L-histidine degradation into L-glutamate in Flavobacterium dankookense

Class: Amino-acid degradation. Proteins placed by automatic annotation (unreviewed entries).

Sub-pathway: N-formimidoyl-L-glutamate from L-histidine
Step 1 of 3: histidine ammonia-lyase (EC 4.3.1.3). Genes: BC748_2368 (A0A4R6QAP4)
  L-histidine = trans-urocanate + NH4(+) [RHEA:21232]
Step 2 of 3: urocanate hydratase (EC 4.2.1.49). Genes: BC748_2402 (A0A4R6QAR9)
  4-imidazolone-5-propanoate = trans-urocanate + H2O [RHEA:13101]
Step 3 of 3: imidazolonepropionase (EC 3.5.2.7). Genes: hutI (BC748_0042, A0A4R6QG35)
  4-imidazolone-5-propanoate + H2O = N-formimidoyl-L-glutamate [RHEA:23660]
